Propanoate metabolism in Thermus islandicus DSM 21543
Subsystem of EMBL GEMs Thermus islandicus DSM 21543, a genome-scale metabolic model of Thermus islandicus DSM 21543. It holds 3 reactions and 3 genes.
The model file names no subsystems; reactions are grouped by the subsystem or pathway that their identifiers have in BiGG, VMH, KEGG or MetaCyc, so a group may be only a fragment of its pathway.

1. Acetyl-CoA synthase (propionate), EC 6.2.1.17
   ATP + CoA + Propionate (n-C3:0) → AMP + Propanoyl-CoA + Diphosphate  (cytosol)
   Genes: WP_022797988.1

2. Propionyl-CoA carboxylase, EC 6.4.1.3
   ATP + Bicarbonate + Propanoyl-CoA → ADP + H+ + (S)-Methylmalonyl-CoA + Phosphate  (cytosol)
   Genes: WP_022798022.1

3. (S)-Methylmalonate semialdehyde:NAD+ oxidoreductase (CoA-propanoylating), EC 1.2.1.27
   CoA + NAD+ + (S)-Methylmalonate semialdehyde → CO2 + NADH + Propanoyl-CoA  (cytosol)
   Genes: WP_022797555.1